One subsystem of EMBL GEMs Erythrobacter longus DSM 6997, a genome-scale metabolic model of Erythrobacter longus DSM 6997: 8 reactions and 5 genes.
The model file names no subsystems; reactions are grouped by the subsystem or pathway that their identifiers have in BiGG, VMH, KEGG or MetaCyc, so a group may be only a fragment of its pathway.

1. Dihydroxy acid dehydratase  2 3 dihydroxy 3 methylpentanoate
   (R)-2,3-Dihydroxy-3-methylpentanoate => H2O + R 2 Oxo 3 methylpentanoate  (cytosol)

2. Isoleucine dehydrogenase, EC 1.4.1.20, 1.4.1.9
   H2O + L-Isoleucine + Nicotinamide adenine dinucleotide <=> H+ + Nicotinamide adenine dinucleotide - reduced + Ammonium + R 2 Oxo 3 methylpentanoate  (cytosol)
   Genes: WP_034957361.1

3. Histidinol phosphate transaminase, EC 2.6.1.9
   L-Glutamate + 3-(Imidazol-4-yl)-2-oxopropyl phosphate => 2-Oxoglutarate + H+ + L-Histidinol phosphate  (cytosol)
   Genes: WP_034961104.1

4. Ornithine carbamoyltransferase, EC 2.1.3.3
   Carbamoyl phosphate + L Ornithine <=> L-Citrulline + H+ + Phosphate  (cytosol)
   Genes: WP_034962377.1

5. Phosphoribosyl AMP cyclohydrolase, EC 3.5.4.19
   H+ + H2O + 1-(5-Phosphoribosyl)-AMP => 1-(5-Phosphoribosyl)-5-[(5-phosphoribosylamino)methylideneamino]imidazole-4-carboxamide  (cytosol)
   Genes: WP_081853167.1

6. O succinylhomoserine lyase  methanethiol, EC 4.2.99.9
   O-Succinyl-L-homoserine + Methanethiol => H+ + L-Methionine + Succinate  (cytosol)

7. Tryptophanase  L cysteine, EC 4.4.1.1, 4.4.1.28, 4.4.1.8
   L-Cysteine + H2O => H+ + Hydrogen sulfide + Ammonium + Pyruvate  (cytosol)
   Genes: WP_034958510.1

8. 2 keto 4 methylthiobutyrate transamination
   L-Aspartate + 2-keto-4-methylthiobutyrate => L-Methionine + Oxaloacetate  (cytosol)

Subsystem: Amino acids and related molecules